EMBL GEMs Pseudomonas jinjuensis JCM 21621: Reactions with no subsystem
Organism: Pseudomonas jinjuensis JCM 21621
19 reactions and 18 genes.

1. Alcohol dehydrogenase (propanol), EC 1.1.1.202
   NAD+ + 1-Propanol ⇌ H+ + NADH + Propanal  (cytosol)
   Genes: WP_084313289.1 or WP_084315312.1

2. Cysteine lyase (nadph)
   L-Cysteine + H+ + NADPH → L-Alanine + Hydrogen sulfide + NADP+  (cytosol)
   Genes: WP_084315364.1

3. Biomass reaction
   0.000215957 10-Formyltetrahydrofolate + 0.497466 L-Alanine + 0.000215957 S-Adenosyl-L-methionine + 0.286451 L-Arginine + 0.233442 L-Asparagine + 0.233442 L-Aspartate + 52.4155 ATP + 0.00504062 Calcium + 0.00504062 Chloride + 0.000557809 CoA + 9.68419e-05 Co2+ + 0.129292 CTP + 0.000686609 Cu2+ + 0.0886878 L-Cysteine + 0.0253397 DATP + 0.0261638 DCTP + 0.0261638 DGTP + 0.0253397 DTTP + 0.000215957 FAD + 0.00650293 Fe2+ + 0.00756142 Fe3+ + 0.254849 L-Glutamine + 0.254849 L-Glutamate + 0.59329 Glycine + 0.208303 GTP + 47.0666 H2O + 0.0917461 L-Histidine + 0.281354 L-Isoleucine + 0.189029 Potassium + 0.436303 L-Leucine + 0.332324 L-Lysine + 0.148832 L-Methionine + 0.00840103 Magnesium + 0.000215957 5,10-Methylenetetrahydrofolate + 0.000669178 Mn2+ + 9.68419e-05 Menaquinol 8 + 0.00177318 NAD+ + 0.000432883 NADP+ + 0.179414 L-Phenylalanine + 0.214074 L-Proline + 0.000215957 Pyridoxal 5'-phosphate + 0.000215957 Riboflavin + 0.208977 L-Serine + 0.004201 Sulfate + 0.000215957 5,6,7,8-Tetrahydrofolate + 0.000215957 Thiamine diphosphate + 0.245675 L-Threonine + 0.0550478 L-Tryptophan + 0.133541 L-Tyrosine + 0.0968419 Undecaprenyl-diphospho-N-acetylmuramoyl-(N-acetylglucosamine)-L-ala-D-glu-meso-2,6-diaminopimeloyl-D-ala-D-ala + 0.139553 UTP + 0.409798 L-Valine + 0.000330231 Zinc → 52.2462 ADP + 52.2462 H+ + 52.242 Phosphate + 0.749462 Diphosphate  (cytosol)

4. CYSS2, EC 2.5.1.47
   O-Acetyl-L-serine + Thiosulfate → Acetate + S-Sulfo-L-cysteine  (cytosol)
   Genes: WP_084309844.1

5. 3 hydroxyacyl CoA dehydratase  3 hydroxydodecanoyl CoA
   (S)-3-Hydroxydodecanoyl-CoA ⇌ H2O + Trans Dodec 2 enoyl CoA  (cytosol)
   Genes: WP_084309807.1 or WP_084314760.1

6. NAD(P)H-flavin oxidoreductase, EC 1.5.1.39
   Reduced FMN + NADP+ → FMN + H+ + NADPH  (cytosol)
   Genes: WP_084310688.1 or WP_084311839.1

7. Glutaredoxin reductase, EC 1.8.4.2
   Glutaredoxin (oxidized) + 2 Reduced glutathione → Glutaredoxin (reduced) + Oxidized glutathione  (cytosol)
   Genes: WP_084310867.1 or WP_084311749.1

8. 3 hydroxyacyl CoA dehydrogenase  acetoacetyl CoA
   Acetoacetyl-CoA + H+ + NADH ⇌ NAD+ + S 3 Hydroxybutyryl CoA  (cytosol)
   Genes: WP_084310676.1

9. 3 hydroxyacyl CoA dehydratase  3 hydroxybutanoyl CoA
   S 3 Hydroxybutyryl CoA ⇌ Crotonoyl-CoA + H2O  (cytosol)
   Genes: WP_084309807.1 or WP_084314760.1

10. 3-ketoacyl-CoA thiolase, EC 2.3.1.9
   3-Oxohexanoyl-CoA + CoA → Acetyl-CoA + Butanoyl-CoA  (cytosol)
   Genes: WP_084310007.1 or WP_084314068.1 or WP_084314156.1 or WP_090416024.1

11. Hydroxymethylglutaryl CoA synthase (ir), EC 2.3.3.10
   Acetoacetyl-CoA + Acetyl-CoA + H2O → CoA + H+ + Hydroxymethylglutaryl CoA  (cytosol)

12. 3-ketoacyl-CoA thiolase, EC 2.3.1.9
   3-Oxooctanoyl-CoA + CoA → Acetyl-CoA + Hexanoyl-CoA (n-C6:0CoA)  (cytosol)
   Genes: WP_084310007.1 or WP_084314068.1 or WP_084314156.1

13. 3-ketoacyl-CoA thiolase, EC 2.3.1.9
   3-Oxodecanoyl-CoA + CoA → Acetyl-CoA + Octanoyl-CoA (n-C8:0CoA)  (cytosol)
   Genes: WP_084310007.1 or WP_084314068.1 or WP_084314156.1

14. 3-ketoacyl-CoA thiolase, EC 2.3.1.9
   3-Oxododecanoyl-CoA + CoA → Acetyl-CoA + Decanoyl-CoA (n-C10:0CoA)  (cytosol)
   Genes: WP_084310007.1 or WP_084314068.1 or WP_084314156.1

15. 3-ketoacyl-CoA thiolase, EC 2.3.1.9
   3-Oxotetradecanoyl-CoA + CoA → Acetyl-CoA + Dodecanoyl-CoA (n-C12:0CoA)  (cytosol)
   Genes: WP_084310007.1 or WP_084314068.1 or WP_084314156.1

16. 3-ketoacyl-CoA thiolase, EC 2.3.1.9
   3-Oxohexadecanoyl-CoA + CoA → Acetyl-CoA + Tetradecanoyl-CoA (n-C14:0CoA)  (cytosol)
   Genes: WP_084310007.1 or WP_084314068.1 or WP_084314156.1

17. OP4ENH3, EC 4.2.1.80
   H2O + 2-Oxopent-4-enoate → 4-Hydroxy-2-oxopentanoate  (cytosol)
   Genes: WP_084314451.1

18. HOPNTAL3, EC 4.1.3.39
   4-Hydroxy-2-oxopentanoate → Acetaldehyde + Pyruvate  (cytosol)
   Genes: WP_084313923.1

19. L-alanine dehydrogenase, EC 1.4.1.1
   H+ + NADH + Ammonium + Pyruvate → L-Alanine + H2O + NAD+  (cytosol)
   Genes: WP_084309505.1

Genes: WP_084309505.1, WP_084313289.1, WP_084315312.1, WP_084315364.1, WP_084309844.1, WP_084309807.1, WP_084314760.1, WP_084310688.1, WP_084311839.1, WP_084310867.1, WP_084311749.1, WP_084310676.1, WP_084313923.1, WP_084310007.1, WP_084314068.1, WP_084314156.1, WP_090416024.1, WP_084314451.1